A KEGG organism pathway
Organism: Mycobacterium shigaense (Prokaryotes > Bacteria > Actinomycetota > Mycobacterium)
Projected from a reference pathway through KEGG orthologs, so not all of it need apply to this organism.

## Reaction sequence 1
1. 3-Phospho-D-glycerate => 3-Phosphonooxypyruvate. 3-Phospho-D-glycerate + NAD+ <=> 3-Phosphonooxypyruvate + NADH + H+ (R01513, EC 1.1.1.95). Catalysed by D-3-phosphoglycerate dehydrogenase / 2-oxoglutarate reductase: serA2 (MSG_00949), serA (MSG_01576).
2. 3-Phosphonooxypyruvate => O-Phospho-L-serine. O-Phospho-L-serine + 2-Oxoglutarate <=> 3-Phosphonooxypyruvate + L-Glutamate (R04173, EC 2.6.1.52). Catalysed by phosphoserine aminotransferase: serC (MSG_04166).
3. O-Phospho-L-serine => L-Serine. O-Phospho-L-serine + H2O <=> L-Serine + Orthophosphate (R00582, EC 3.1.3.3). Catalysed by phosphoserine phosphatase: serB2 (MSG_01513).

## Reaction sequence 2
1. 5-Amino-6-(1-D-ribitylamino)uracil => 5-Amino-5-(4-hydroxybenzyl)-6-(D-ribitylimino)-5,6-dihydrouracil. 5-Amino-6-(1-D-ribitylamino)uracil + L-Tyrosine + S-Adenosyl-L-methionine <=> 5-Amino-5-(4-hydroxybenzyl)-6-(D-ribitylimino)-5,6-dihydrouracil + Iminoglycine + L-Methionine + 5'-Deoxyadenosine (R12161, EC 2.5.1.147). Catalysed by FO synthase: fbiC (MSG_03833).
2. 5-Amino-5-(4-hydroxybenzyl)-6-(D-ribitylimino)-5,6-dihydrouracil => 7,8-Didemethyl-8-hydroxy-5-deazariboflavin. 5-Amino-5-(4-hydroxybenzyl)-6-(D-ribitylimino)-5,6-dihydrouracil + S-Adenosyl-L-methionine <=> 7,8-Didemethyl-8-hydroxy-5-deazariboflavin + Ammonia + L-Methionine + 5'-Deoxyadenosine (R12162, EC 4.3.1.32). Catalysed by FO synthase: fbiC.
3. New starting compound: (2S)-2-Phospholactate => (2S)-Lactyl-2-diphospho-5'-guanosine. (2S)-2-Phospholactate + GTP <=> (2S)-Lactyl-2-diphospho-5'-guanosine + Diphosphate (R09397, EC 2.7.7.68). Catalysed by 2-phospho-L-lactate/phosphoenolpyruvate guanylyltransferase: cofC (MSG_01590).
4. (2S)-Lactyl-2-diphospho-5'-guanosine + 7,8-Didemethyl-8-hydroxy-5-deazariboflavin => Coenzyme F420-0. 7,8-Didemethyl-8-hydroxy-5-deazariboflavin + (2S)-Lactyl-2-diphospho-5'-guanosine <=> Coenzyme F420-0 + GMP (R09398, EC 2.7.8.28). Catalysed by LPPG:FO 2-phospho-L-lactate transferase: cofD (MSG_01181).
5. Coenzyme F420-0 => Coenzyme F420-1. Coenzyme F420-0 + GTP + L-Glutamate <=> Coenzyme F420-1 + GDP + Orthophosphate (R09399, EC 6.3.2.31). Catalysed by dehydro coenzyme F420 reductase / coenzyme F420-0:L-glutamate ligase / coenzyme F420-1:gamma-L-glutamate ligase: fbiB (MSG_01180).
6. Coenzyme F420-1 => Coenzyme F420. Coenzyme F420-1 + GTP + L-Glutamate <=> Coenzyme F420 + GDP + Orthophosphate (R09400, EC 6.3.2.34). Catalysed by dehydro coenzyme F420 reductase / coenzyme F420-0:L-glutamate ligase / coenzyme F420-1:gamma-L-glutamate ligase: fbiB.

## Reaction sequence 3 (genes listed for only part of it)
1. D-Ribulose 5-phosphate + Formaldehyde => D-arabino-Hex-3-ulose 6-phosphate. Reaction R05338. No gene is listed for this step.
2. D-arabino-Hex-3-ulose 6-phosphate => D-Fructose 6-phosphate. Reaction R05339. No gene is listed for this step.
3. D-Fructose 6-phosphate => D-Fructose 1,6-bisphosphate. ATP + D-Fructose 6-phosphate <=> ADP + D-Fructose 1,6-bisphosphate (R00756, EC 2.7.1.11). Catalysed by 6-phosphofructokinase 2: pfkB (MSG_02806); ATP-dependent phosphofructokinase / diphosphate-dependent phosphofructokinase: pfkA (MSG_01565).
4. D-Fructose 1,6-bisphosphate <=> D-Glyceraldehyde 3-phosphate. D-Fructose 1,6-bisphosphate <=> Glycerone phosphate + D-Glyceraldehyde 3-phosphate (R01068, EC 4.1.2.13). Catalysed by fructose-bisphosphate aldolase, class I: fda (MSG_00143); fructose-bisphosphate aldolase, class II: fba (MSG_00578).

## Further reactions
  Glycine => L-Serine. 5,10-Methylenetetrahydrofolate + Glycine + H2O <=> Tetrahydrofolate + L-Serine (R00945, EC 2.1.2.1). Catalysed by glycine hydroxymethyltransferase: glyA (MSG_03934).
  2-Phospho-D-glycerate <=> Phosphoenolpyruvate. 2-Phospho-D-glycerate <=> Phosphoenolpyruvate + H2O (R00658, EC 4.2.1.11). Catalysed by enolase 1/2/3: eno (MSG_03988).
  Phosphoenolpyruvate => Oxaloacetate. Orthophosphate + Oxaloacetate <=> H2O + Phosphoenolpyruvate + CO2 (R00345, EC 4.1.1.31). Catalysed by phosphoenolpyruvate carboxylase: ppc (MSG_02114).
  Oxaloacetate => (S)-Malate. (S)-Malate + NAD+ <=> Oxaloacetate + NADH + H+ (R00342, EC 1.1.1.37). Catalysed by malate dehydrogenase: mdh (MSG_03761).
  Acetate <=> Acetyl phosphate. ATP + Acetate <=> ADP + Acetyl phosphate (R00315, EC 2.7.2.1). Catalysed by acetate kinase: ackA (MSG_00608).
  Acetyl phosphate <=> Acetyl-CoA. Acetyl-CoA + Orthophosphate <=> CoA + Acetyl phosphate (R00230, EC 2.3.1.8). Catalysed by phosphate acetyltransferase: pta (MSG_00607).
  Acetate <=> Acetyl-CoA. ATP + Acetate + CoA <=> AMP + Diphosphate + Acetyl-CoA (R00235, EC 6.2.1.1). Catalysed by acetyl-CoA synthetase: acsA (MSG_04655).
  (2R)-3-Sulfolactate => 3-Sulfopyruvate. (2R)-3-Sulfolactate + NAD+ <=> 3-Sulfopyruvate + NADH + H+ (R07136, EC 1.1.1.37). Catalysed by malate dehydrogenase: mdh.
  D-Fructose 1,6-bisphosphate => D-Fructose 6-phosphate. D-Fructose 1,6-bisphosphate + H2O <=> D-Fructose 6-phosphate + Orthophosphate (R00762, EC 3.1.3.11). Catalysed by fructose-1,6-bisphosphatase II: glpX (MSG_03926).
  L-Serine => 5,10-Methylenetetrahydromethanopterin. L-Serine + 5,6,7,8-Tetrahydromethanopterin <=> 5,10-Methylenetetrahydromethanopterin + Glycine + H2O (R09099, EC 2.1.2.1). Catalysed by glycine hydroxymethyltransferase: glyA.
  2-Phospho-D-glycerate <=> 3-Phospho-D-glycerate (R01518, EC 5.4.2.11). Catalysed by 2,3-bisphosphoglycerate-dependent phosphoglycerate mutase: gpmA (MSG_00706).
  Phosphoenolpyruvate => Enolpyruvoyl-2-diphospho-5'-guanosine. Phosphoenolpyruvate + GTP <=> Enolpyruvoyl-2-diphospho-5'-guanosine + Diphosphate (R12646, EC 2.7.7.105). Catalysed by 2-phospho-L-lactate/phosphoenolpyruvate guanylyltransferase: cofC.
  Enolpyruvoyl-2-diphospho-5'-guanosine + 7,8-Didemethyl-8-hydroxy-5-deazariboflavin => Dehydro coenzyme F420-0. Enolpyruvoyl-2-diphospho-5'-guanosine + 7,8-Didemethyl-8-hydroxy-5-deazariboflavin <=> GMP + Dehydro coenzyme F420-0 (R12648, EC 2.7.8.28). Catalysed by LPPG:FO 2-phospho-L-lactate transferase: cofD.
  Dehydro coenzyme F420-0 => Coenzyme F420-0. Coenzyme F420-0 + FMN <=> Dehydro coenzyme F420-0 + Reduced FMN (R12720, EC 1.3.8.17). Catalysed by dehydro coenzyme F420 reductase / coenzyme F420-0:L-glutamate ligase / coenzyme F420-1:gamma-L-glutamate ligase: fbiB.
  Formate => CO2. Formate + NAD+ <=> H+ + CO2 + NADH (R00519, EC 1.17.1.9). Catalysed by formate dehydrogenase: MSG_00431; formate dehydrogenase major subunit: MSG_00144, MSG_00145; formate dehydrogenase iron-sulfur subunit: MSG_00146.
  Pyruvate => Phosphoenolpyruvate. ATP + Pyruvate + H2O <=> AMP + Phosphoenolpyruvate + Orthophosphate (R00199, EC 2.7.9.2). Catalysed by pyruvate, water dikinase: MSG_02796.
  Formaldehyde => Formate. Formaldehyde + NAD+ + H2O <=> Formate + NADH + H+ (R00604, EC 1.2.1.46). Catalysed by glutathione-independent formaldehyde dehydrogenase: fdhA-2 (MSG_01503).
  S-(Hydroxymethyl)glutathione => S-Formylglutathione. S-(Hydroxymethyl)glutathione + NAD+ <=> S-Formylglutathione + NADH + H+ (R06983, EC 1.1.1.284). Catalysed by S-(hydroxymethyl)glutathione dehydrogenase / alcohol dehydrogenase: adhB (MSG_04435).
  Methylamine => N-Methyl-L-glutamate. Methylamine + L-Glutamate <=> Ammonia + N-Methyl-L-glutamate (R01586, EC 2.1.1.21). Catalysed by methylamine---glutamate N-methyltransferase subunit A: MSG_02023; methylamine---glutamate N-methyltransferase subunit B: MSG_02024; methylamine---glutamate N-methyltransferase subunit C: MSG_02025.

Name of this pathway: Methane metabolism - Mycobacterium shigaense
KEGG pathway mshg00680
Class: Metabolism > Energy metabolism

Methane is metabolized principally by methanotrophs and methanogens in the global carbon cycle. Methanotrophs consume methane as the only source of carbon, while methanogens produce methane as a metabolic byproduct. Methylotrophs, which are microorganisms that can obtain energy for growth by oxidizing one-carbon compounds, such as methanol and methane, are situated between methanotrophs and methanogens. Methanogens can obtain energy for growth by converting a limited number of substrates to methane under anaerobic conditions. Three types of methanogenic pathways are known: CO2 to methane, methanol to methane, and acetate to methane. Methanogens use 2-mercaptoethanesulfonate (CoM; coenzyme M) as the terminal methyl carrier in methanogenesis and have four enzymes for CoM biosynthesis. Coenzyme B-Coenzyme M heterodisulfide reductase (Hdr), requiring for the final reaction steps of methanogenic pathway, is divided into two types: cytoplasmic HdrABC in most methanogens and membrane-bound HdrED in Methanosarcina species. In methanotrophs and methyltrophs methane is oxidized to form formaldehyde, which is at the diverging point for further oxidation to CO2 for energy source and assimilation for biosynthesis. There are three pathways that convert formaldehyde to C2 or C3 compounds: serine pathway, ribulose monophosphate pathway, and xylulose monophosphate pathway. The first two pathways are found in prokaryotes and the third is found in yeast. As a special case of methylotrophs, various amines can be used as carbon sources in trimethylamine metabolism.

## Modules complete in this genome
  Serine biosynthesis, glycerate-3P => serine (M00020)
